Organism: Massilia horti. Proteins placed by automatic annotation (unreviewed entries).

Sub-pathway: L-serine from 3-phospho-D-glycerate
Step 2 of 3: phosphoserine transaminase (EC 2.6.1.52). Genes: serC (E4O92_03920, A0A4Y9T8Y8)
  O-phospho-L-serine + 2-oxoglutarate = 3-phosphooxypyruvate + L-glutamate [RHEA:14329]
  4-(phosphooxy)-L-threonine + 2-oxoglutarate = (R)-3-hydroxy-2-oxo-4-phosphooxybutanoate + L-glutamate [RHEA:16573]
Step 3 of 3: phosphoserine phosphatase (EC 3.1.3.3). Genes: serB (E4O92_11565, A0A4Y9SZT1)
  O-phospho-D-serine + H2O = D-serine + phosphate [RHEA:24873]
  O-phospho-L-serine + H2O = L-serine + phosphate [RHEA:21208]

Pathway: L-serine biosynthesis (amino-acid biosynthesis) in Massilia horti.
